Organism: Sus scrofa

Receptors in cell-cell communication lists:
PLXNA2: listed by ConnectomeDB2025; inferred from the human pair; PMID 25209245
PLXNA4: listed by ConnectomeDB2025; inferred from the human pair; PMID 15814794, 26633812

Ligand: SEMA6B